Organism: Rattus norvegicus (translated from human by orthology)

Regulation collected from pathway and interaction resources:
Binding partners, no direction known: A6JXQ0 [HPRD, InnateDB, Wang; PMID 12560487]; Nfatc1 [InnateDB, Wang; PMID 12560487]

Target: A6IAS8
Identifier: A6IAS8